Organism: Miniimonas arenae. Proteins placed by automatic annotation (unreviewed entries).

Member: glycerol-3-phosphate dehydrogenase [NAD(P)(+)] (EC 1.1.1.94); glycerol-3-phosphate dehydrogenase (NAD(+)) (EC 1.1.1.8). Genes: gpsA (FH969_02885, A0A5C5BFC8)
  sn-glycerol 3-phosphate + NAD(+) = dihydroxyacetone phosphate + NADH + H(+) [RHEA:11092]
  sn-glycerol 3-phosphate + NADP(+) = dihydroxyacetone phosphate + NADPH + H(+) [RHEA:11096]

Pathway: glycerophospholipid metabolism (membrane lipid metabolism) in Miniimonas arenae.
